One subsystem of Clostridium_sp__KNHs209_SEED_model (LuisSoares/MMinte), a genome-scale metabolic model of Kineothrix alysoides: 6 reactions and 1 gene.
The model file names no subsystems; reactions are grouped by the subsystem or pathway that their identifiers have in BiGG, VMH, KEGG or MetaCyc, so a group may be only a fragment of its pathway.

1. hydroxycinnamoyl CoA anthocyanidin 3 5 diglucoside 5 O glucoside 6 O hydroxycinnamoyltransferase, EC 2.3.1.153
   4-Coumaroyl-CoA + Pelargonin ⇌ CoA + Pelargonidin 3-O-beta-D-glucoside 5-O-(6-coumaroyl-beta-D-glucoside)  (cytosol_0)
   Genes: fig|1469948.3.peg.1454

2. hydroxycinnamoyl CoA anthocyanidin 3 5 diglucoside 5 O glucoside 6 O hydroxycinnamoyltransferase, EC 2.3.1.153
   Caffeoyl-CoA + Cyanin ⇌ CoA + Cyanidin 3-glucoside 5-caffeoylglucoside  (cytosol_0)
   Genes: fig|1469948.3.peg.1454

3. hydroxycinnamoyl CoA anthocyanidin 3 5 diglucoside 5 O glucoside 6 O hydroxycinnamoyltransferase, EC 2.3.1.153
   Caffeoyl-CoA + Delphin ⇌ CoA + Delphinidin 3-glucoside 5-caffoyl-glucoside  (cytosol_0)
   Genes: fig|1469948.3.peg.1454

4. hydroxycinnamoyl CoA anthocyanidin 3 5 diglucoside 5 O glucoside 6 O hydroxycinnamoyltransferase, EC 2.3.1.153
   4-Coumaroyl-CoA + Delphin ⇌ CoA + Delphinidin 3-O-beta-D-glucoside 5-O-(6-coumaroyl-beta-D-glucoside)  (cytosol_0)
   Genes: fig|1469948.3.peg.1454

5. hydroxycinnamoyl CoA anthocyanidin 3 5 diglucoside 5 O glucoside 6 O hydroxycinnamoyltransferase, EC 2.3.1.153
   Caffeoyl-CoA + Pelargonin ⇌ CoA + Pelargonidin 3-glucoside 5-caffeoylglucoside  (cytosol_0)
   Genes: fig|1469948.3.peg.1454

6. hydroxycinnamoyl CoA anthocyanidin 3 5 diglucoside 5 O glucoside 6 O hydroxycinnamoyltransferase, EC 2.3.1.153
   4-Coumaroyl-CoA + Cyanin ⇌ CoA + Cyanidin 3-O-beta-D-glucoside 5-O-(6-coumaroyl-beta-D-glucoside)  (cytosol_0)
   Genes: fig|1469948.3.peg.1454

Subsystem: Anthocyanin biosynthesis